LPS lipid A biosynthesis in Providencia alcalifaciens DSM 30120

Class: Bacterial outer membrane biogenesis. Proteins placed by automatic annotation (unreviewed entries).

Member: UDP-N-acetylglucosamine diphosphorylase (EC 2.7.7.23); glucosamine-1-phosphate N-acetyltransferase (EC 2.3.1.157). Genes: glmU (PROVALCAL_03738, B6XK30)
  N-acetyl-alpha-D-glucosamine 1-phosphate + UTP + H(+) = UDP-N-acetyl-alpha-D-glucosamine + diphosphate [RHEA:13509]
  alpha-D-glucosamine 1-phosphate + acetyl-CoA = N-acetyl-alpha-D-glucosamine 1-phosphate + CoA + H(+) [RHEA:13725]
